Candidatus Wolbachia massiliensis isolate PL13

Carbohydrate-active enzymes of this genome, by CAZy family (locus or protein name [GenBank protein]).
Taxonomy ID: 1845000
Lineage: cellular organisms; Bacteria; Pseudomonadati; Pseudomonadota; Alphaproteobacteria; Rickettsiales; Anaplasmataceae; Wolbachieae; Wolbachia
GlycosylTransferases (GT) in 4 proteins; Carbohydrate Esterases (CE) in 1 proteins

GT2 (1): ID128_01620 [QOD38812.1]
GT28 (1): ID128_00100 [QOD38335.1]
GT119 (2): ID128_02210 (RodA) [QOD38664.1]; ID128_05240 [QOD38176.1]
CE4 (1): ID128_01200 [QOD38805.1]